Organism: Saliniradius amylolyticus. Proteins placed by automatic annotation (unreviewed entries).

Sub-pathway: L-seryl-tRNA(Sec) from L-serine and tRNA(Sec)
Step 1 of 1: serine--tRNA ligase (EC 6.1.1.11). Genes: sarS (HMF8227_01531, A0A2S2E2X6)
  tRNA(Sec) + L-serine + ATP = L-seryl-tRNA(Sec) + AMP + diphosphate + H(+) [RHEA:42580]
  tRNA(Ser) + L-serine + ATP = L-seryl-tRNA(Ser) + AMP + diphosphate + H(+) [RHEA:12292]

Pathway: selenocysteinyl-tRNA(Sec) biosynthesis (aminoacyl-trna biosynthesis) in Saliniradius amylolyticus.
